Organism: Physcomitrium patens
Source: MapMan bin assignment (MapMan 3, cosmoss V1.6)

Genes assigned to this bin (15):
Pp1s14_101V6.1, Pp1s226_20V6.1, Pp1s226_20V6.2, Pp1s237_81V6.1, Pp1s237_81V6.2, Pp1s253_2V6.1, Pp1s355_53V6.1, Pp1s355_66V6.1, Pp1s416_11V6.1, Pp1s416_11V6.2, Pp1s417_2V6.1, Pp1s480_4V6.1, Pp1s50_69V6.1, Pp1s7_268V6.1, Pp1s7_326V6.1

MapMan bin: RNA > regulation of transcription > Orphan family
Identifier: 27.3.34
Parent bin: RNA > regulation of transcription
